Organism: Avibacterium avium. Proteins placed by automatic annotation (unreviewed entries).

Member: L-fucose mutarotase (EC 5.1.3.29); D-ribose pyranase (EC 5.4.99.62). Genes: rbsD_2 (NCTC11297_00384, A0A379AQP6)
  alpha-L-fucose = beta-L-fucose [RHEA:25580]
  beta-D-ribopyranose = beta-D-ribofuranose [RHEA:25432]

Pathway: L-fucose metabolism (carbohydrate metabolism) in Avibacterium avium.
